Purine biosynthesis in Klebsiella variicola 342

Genome GCF_000019565.1 (Gammaproteobacteria); 17 of 20 orthologous groups present.

- PurF, Glutamine phosphoribosylpyrophosphate amidotransferase (COG0034; EC 2.4.2.14): KPK_RS06985 (WP_002913213.1, 505 aa)
- PurD, Phosphoribosylamine-glycine ligase (COG0151; EC 6.3.4.13): KPK_RS25075 (WP_008807986.1, 431 aa)
- PurN, Folate-dependent phosphoribosylglycinamide formyltransferase (COG0299; EC 2.1.2.2): KPK_RS06345 (WP_012540904.1, 213 aa)
- PurT, Formate-dependent phosphoribosylglycinamide formyltransferase (COG0027; EC 2.1.2.-): KPK_RS09255 (WP_012541255.1, 392 aa)
- PurU, Formyltetrahydrofolate hydrolase (COG0788; EC 3.5.1.10): KPK_RS10075 (WP_004203178.1, 280 aa)
- PurL1, Phosphoribosylformylglycinamidine (FGAM) synthase, synthetase domain (COG0046; EC 6.3.5.3): KPK_RS06005 (WP_012540856.1, 1295 aa)
- PurL2, Phosphoribosylformylglycinamidine (FGAM) synthase, glutamine amidotransferase domain (COG0047; EC 6.3.5.3): KPK_RS06005 (WP_012540856.1, 1295 aa)
- PurM, Phosphoribosylaminoimidazole (AIR) synthetase (COG0150; EC 6.3.3.1): KPK_RS06350 (WP_008803825.1, 345 aa)
- PurK, Phosphoribosylaminoimidazole carboxylase (NCAIR synthetase) (COG0026; EC 6.3.4.18): KPK_RS19930 (WP_008805468.1, 355 aa)
- PurE, Phosphoribosylcarboxyaminoimidazole (NCAIR) mutase (COG0041; EC 5.4.99.18): KPK_RS19925 (WP_012542650.1, 169 aa)
- PurC, Phosphoribosylaminoimidazole-succinocarboxamide (SAICAR) synthase (COG0152; EC 6.3.2.6): KPK_RS06420 (WP_002913801.1, 237 aa)
- PurB, Adenylosuccinate lyase (COG0015; EC 4.3.2.2): KPK_RS08805 (WP_012541200.1, 460 aa), KPK_RS13895 (WP_012541878.1, 450 aa), KPK_RS16160 (WP_004176557.1, 456 aa)
- PurH, Phosphoribosylaminoimidazolecarboxamide formyltransferase (AICAR transformylase) (COG0138; EC 2.1.2.3): KPK_RS25070 (WP_012543203.1, 529 aa)
- PurA, Adenylosuccinate synthase (COG0104; EC 6.3.4.4): KPK_RS24135 (WP_012543110.1, 432 aa)
- GuaB, IMP dehydrogenase/GMP reductase (COG0516; EC 1.1.1.205): KPK_RS06210 (WP_012540885.1, 488 aa), KPK_RS21965 (WP_012542849.1, 347 aa)
- GuaA1, GMP synthase, glutamine amidotransferase domain (COG0518; EC 6.3.5.2): KPK_RS06215 (WP_008803811.1, 525 aa), KPK_RS12125 (WP_012541634.1, 245 aa), KPK_RS12305 (WP_012541660.1, 241 aa), KPK_RS21115 (WP_008805288.1, 238 aa)
- GuaA2, GMP synthase, PP-ATPase domain/subunit (COG0519; EC 6.3.5.2): KPK_RS06215 (WP_008803811.1, 525 aa)
Not found in this genome: PurS (COG1828), PurP (COG1759), PurO (COG3363)
